Terpenoid backbone biosynthesis in Burkholderiales bacterium 1 1 47
Subsystem of AGORA2 Burkholderiales bacterium 1 1 47, a genome-scale metabolic model of Burkholderiales bacterium 1 1 47, version 2.01. It holds 10 reactions and 8 genes.

1. 1-deoxy-D-xylulose 5-phosphate synthase (DXPS), EC 4.1.3.37
   Glyceraldehyde 3-phosphate + proton + Pyruvate -> Carbon dioxide + 1-deoxy-D-xylulose 5-phosphate  (cytosol)
   Genes: 469610.4.460.peg or 469610.4.608.peg

2. 1-deoxy-D-xylulose reductoisomerase, reversible (DXPRIr), EC 1.1.1.267
   1-deoxy-D-xylulose 5-phosphate + proton + Nicotinamide adenine dinucleotide phosphate - reduced <-> 2-C-methyl-D-erythritol 4-phosphate + Nicotinamide adenine dinucleotide phosphate  (cytosol)
   Genes: 469610.4.peg.1984

3. 2-C-methyl-D-erythritol 4-phosphate cytidylyltransferase (MEPCT), EC 2.7.7.60
   2-C-methyl-D-erythritol 4-phosphate + CTP + proton -> 4-(cytidine 5-diphospho)-2-C-methyl-D-erythritol + Diphosphate  (cytosol)
   Genes: 469610.4.peg.598

4. 4-(cytidine 5-diphospho)-2-C-methyl-D-erythritol kinase (CDPMEK), EC 2.7.1.148
   4-(cytidine 5-diphospho)-2-C-methyl-D-erythritol + ATP -> 2-phospho-4-(cytidine 5-diphospho)-2-C-methyl-D-erythritol + ADP + proton  (cytosol)
   Genes: 469610.4.peg.238

5. 2-C-methyl-D-erythritol 2,4-cyclodiphosphate synthase (MECDPS), EC 4.6.1.12
   2-phospho-4-(cytidine 5-diphospho)-2-C-methyl-D-erythritol -> 2-C-methyl-D-erythritol 2,4-cyclodiphosphate + CMP  (cytosol)
   Genes: 469610.4.peg.597

6. 2C-methyl-D-erythritol 2,4 cyclodiphosphate dehydratase (MECDPDH2), EC 1.17.7.1
   2-C-methyl-D-erythritol 2,4-cyclodiphosphate + Nicotinamide adenine dinucleotide - reduced -> 1-hydroxy-2-methyl-2-(E)-butenyl 4-diphosphate + Water + Nicotinamide adenine dinucleotide  (cytosol)
   Genes: 469610.4.peg.1505

7. 1-hydroxy-2-methyl-2-(E)-butenyl 4-diphosphate reductase (dmpp) (DMPPS), EC 1.17.1.2
   1-hydroxy-2-methyl-2-(E)-butenyl 4-diphosphate + proton + Nicotinamide adenine dinucleotide - reduced -> Dimethylallyl diphosphate + Water + Nicotinamide adenine dinucleotide  (cytosol)
   Genes: 469610.4.peg.1654

8. 4-hydroxy-3-methylbut-2-enyl diphosphate reductase (NADP), reversible (DMPPS2r), EC 1.17.1.2
   1-hydroxy-2-methyl-2-(E)-butenyl 4-diphosphate + proton + Nicotinamide adenine dinucleotide phosphate - reduced <-> Dimethylallyl diphosphate + Water + Nicotinamide adenine dinucleotide phosphate  (cytosol)
   Genes: 469610.4.peg.1654

9. 1-hydroxy-2-methyl-2-(E)-butenyl 4-diphosphate reductase (ipdp) (IPDPS), EC 1.17.1.2
   1-hydroxy-2-methyl-2-(E)-butenyl 4-diphosphate + proton + Nicotinamide adenine dinucleotide - reduced -> Water + Isopentenyl diphosphate + Nicotinamide adenine dinucleotide  (cytosol)
   Genes: 469610.4.peg.1654

10. isopentenyl-diphosphateNAD(P)+ oxidoreductase (IPDPS2), EC 1.17.1.2
   1-hydroxy-2-methyl-2-(E)-butenyl 4-diphosphate + proton + Nicotinamide adenine dinucleotide phosphate - reduced -> Water + Isopentenyl diphosphate + Nicotinamide adenine dinucleotide phosphate  (cytosol)
   Genes: 469610.4.peg.1654

Genes: 469610.4.peg.238, 469610.4.peg.1654, 469610.4.peg.1984, 469610.4.460.peg, 469610.4.608.peg, 469610.4.peg.1505, 469610.4.peg.597, 469610.4.peg.598